Organism: Nakamurella flava. Proteins placed by automatic annotation (unreviewed entries).

Sub-pathway: 1,4-dihydroxy-2-naphthoate from chorismate
Step 2 of 7: 2-succinyl-5-enolpyruvyl-6-hydroxy-3-cyclohexene-1-carboxylic-acid synthase (EC 2.2.1.9). Genes: menD (FDO65_13710, A0A4U6QEP2)
  isochorismate + 2-oxoglutarate + H(+) = 5-enolpyruvoyl-6-hydroxy-2-succinyl-cyclohex-3-ene-1-carboxylate + CO2 [RHEA:25593]
Step 4 of 7: o-succinylbenzoate synthase (EC 4.2.1.113). Genes: menC (FDO65_13680, A0A4U6QFF0)
  (1R,6R)-6-hydroxy-2-succinyl-cyclohexa-2,4-diene-1-carboxylate = 2-succinylbenzoate + H2O [RHEA:10196]
Step 6 of 7: 1,4-dihydroxy-2-naphthoyl-CoA synthase (EC 4.1.3.36). Genes: menB (FDO65_05525, A0A4U6QLT3)
  2-succinylbenzoyl-CoA + H(+) = 1,4-dihydroxy-2-naphthoyl-CoA + H2O [RHEA:26562]

Not placed at a step:
Other members. Genes: menC (FDO65_13655, A0A4U6QEN9)

Pathway: 1,4-dihydroxy-2-naphthoate biosynthesis (quinol/quinone metabolism) in Nakamurella flava.
